L-tryptophan biosynthesis in Polynucleobacter antarcticus

Class: Amino-acid biosynthesis. Proteins placed by automatic annotation (unreviewed entries).

Sub-pathway: L-tryptophan from chorismate
Step 1 of 5: anthranilate synthase (EC 4.1.3.27). Genes: trpE (DCO16_00770, A0A6M9PMG5)
  chorismate + L-glutamine = anthranilate + pyruvate + L-glutamate + H(+) [RHEA:21732]
Step 2 of 5: anthranilate phosphoribosyltransferase (EC 2.4.2.18). Genes: trpD (DCO16_00760, A0A6M9PS95)
  N-(5-phospho-beta-D-ribosyl)anthranilate + diphosphate = 5-phospho-alpha-D-ribose 1-diphosphate + anthranilate [RHEA:11768]
Step 3 of 5: phosphoribosylanthranilate isomerase (EC 5.3.1.24). Genes: trpF (DCO16_05200, A0A6M9PUS1)
  N-(5-phospho-beta-D-ribosyl)anthranilate = 1-(2-carboxyphenylamino)-1-deoxy-D-ribulose 5-phosphate [RHEA:21540]
Step 4 of 5: indole-3-glycerol-phosphate synthase (EC 4.1.1.48). Genes: trpC (DCO16_00755, A0A6M9PUX2)
  1-(2-carboxyphenylamino)-1-deoxy-D-ribulose 5-phosphate + H(+) = (1S,2R)-1-C-(indol-3-yl)glycerol 3-phosphate + CO2 + H2O [RHEA:23476]
Step 5 of 5: tryptophan synthase (EC 4.2.1.20). Genes: trpA (DCO16_05210, A0A6M9PUG2), trpB (DCO16_05205, A0A6M9PXE4)
  (1S,2R)-1-C-(indol-3-yl)glycerol 3-phosphate + L-serine = D-glyceraldehyde 3-phosphate + L-tryptophan + H2O [RHEA:10532]
